superpathway of polyamine biosynthesis

Organism: Hordeum vulgare subsp. vulgare
Source: BarleyCyc enzyme list, placed on PMN pathways by enzyme name (computationally predicted pathway/genome database)

Reaction steps:
1. H2O + agmatine => ammonium + N-carbamoylputrescine (EC 3.5.3.12; AGMATINE-DEIMINASE-RXN)
   enzyme: agmatine deaminase, encoded by HORVU.MOREX.r3.2HG0174140, HORVU.MOREX.r3.5HG0475700
2. 2 H+ + N-carbamoylputrescine + H2O => putrescine + CO2 + ammonium (EC 3.5.1.53; N-CARBAMOYLPUTRESCINE-AMIDASE-RXN)
   enzyme: N-carbamoylputrescine amidohydrolase, encoded by HORVU.MOREX.r3.5HG0424990
[spermidine biosynthesis I]
3. S-adenosyl-L-methionine + H+ => S-adenosyl 3-(methylsulfanyl)propylamine + CO2 (EC 4.1.1.50; SAMDECARB-RXN)
   enzyme: S-adenosylmethionine decarboxylase, encoded by HORVU.MOREX.r3.2HG0178690, HORVU.MOREX.r3.6HG0593620, HORVU.MOREX.r3.5HG0482470
4. putrescine + S-adenosyl 3-(methylsulfanyl)propylamine => H+ + spermidine + S-methyl-5'-thioadenosine (EC 2.5.1.16; SPERMIDINESYN-RXN)
   enzyme: spermidine synthase, encoded by HORVU.MOREX.r3.7HG0685540, HORVU.MOREX.r3.5HG0470810
[spermine biosynthesis]
5. spermidine + S-adenosyl 3-(methylsulfanyl)propylamine => H+ + spermine + S-methyl-5'-thioadenosine (EC 2.5.1.22; SPERMINE-SYNTHASE-RXN)
   enzyme: spermine synthase, encoded by HORVU.MOREX.r3.7HG0708730, HORVU.MOREX.r3.5HG0470810
   follows step 3

Genes (9): HORVU.MOREX.r3.2HG0174140, HORVU.MOREX.r3.5HG0475700, HORVU.MOREX.r3.5HG0424990, HORVU.MOREX.r3.2HG0178690, HORVU.MOREX.r3.6HG0593620, HORVU.MOREX.r3.5HG0482470, HORVU.MOREX.r3.7HG0685540, HORVU.MOREX.r3.5HG0470810, HORVU.MOREX.r3.7HG0708730

Identifier: PWYQT-94
Pathway class: Amide, Amidine, Amine, and Polyamine Biosynthesis
Sub-pathways: spermine biosynthesis; spermidine biosynthesis I
Linked pathways: L-arginine -> urea cycle -> L-arginine biosynthesis II (acetyl cycle)
Evidence in the reference record: computational

Summary (from the reference record of this pathway):
General Information: The polyamines (the most common of which are putrescine, spermidine and spermine) are a group of positively charged organic polycations that are involved in many biological processes, including binding to nucleic acids, stabilizing membranes, and stimulating several enzymes. In plants, polyamines have been involved in senescence and morphogenesis [PMID 11537482]. Their specific molecular functions in vivo are however not yet fully understood. putrescine and spermidine are found in all life forms, and spermine is found mostly in eukaryotes. putrescine is formed from L-arginine by arginine decarboxylase (ADC) (this pathway or, putatively, via putrescine biosynthesis I). [Note: putrescine can also be formed directly from L-ornithine by ornithine decarboxylase (ODC; EC 4.1.1.7). However, it has been shown in the literature that Arabidopsis thaliana most likely lacks enzymes catalyzing reaction EC 4.1.1.17 [PMID 11576438] (but is present in other plant species).] There are two flavors of the ADC pathway. In both cases L-arginine is first converted to agmatine by a biosynthetic arginine decarboxylase. However, in enterobacteria and mycobacteria agmatine is converted directly to putrescine by the enzyme agmatinase (this pathway), while in higher plants, Pseudomonas spp., Aeromonas spp., and lactic bacteria, agmatine is first hydrolyzed by agmatine deiminase into N-carbamoylputrescine and ammonia, and putrescine is formed by removal of the ureido group from N-carbamoylputrescine by the enzyme N-carbamoylputrescine amidohydrolase (this pathway). spermidine and spermine are formed by the addition of a propylamine moiety to putrescine and spermidine, catalyzed by aminopropyltransferases termed spermidine and spermine synthase, respectively. The propylamine group is transferred from S-adenosyl 3-(methylthio)propylamine, which is produced by the action of the pyruvoyl-containing enzyme adenosylmethionine decarboxylase. The other product of the aminopropyltransferase reaction is S-methyl-5'-thioadenosine (MTA), which is recycled back to L-methionine. Although, in Arabidopsis, several enzyme have been predicted to have agmanitase activity, allowing the direct conversion of agmatine into putrescine, their activity remains to be confirmed.
